One subsystem of Gut microbiome atlas model msp_0355, a genome-scale metabolic model of unclassified Bacteroides (metagenomic species pangenome msp_0355): 15 reactions.
The model file names no subsystems; reactions are grouped by the subsystem or pathway that their identifiers have in BiGG, VMH, KEGG or MetaCyc, so a group may be only a fragment of its pathway.

1. 5,6,7,8-Tetrahydrofolate:NAD+ oxidoreductase, EC 1.5.1.3
   NADH + H+ + Dihydrofolate -> NAD + Tetrahydrofolate  (cytosol)

2. Formate:tetrahydrofolate ligase (ADP-forming), EC 3.5.4.9, 6.3.4.3
   ATP + Formate + Tetrahydrofolate -> ADP + Phosphate + 10-Formyltetrahydrofolate  (cytosol)

3. 5,10-Methenyltetrahydrofolate 5-hydrolase(decyclizing), EC 3.5.4.9, 6.3.4.3
   H2O + 5-10-Methenyltetrahydrofolate <-> H+ + 10-Formyltetrahydrofolate  (cytosol)

4. 10-Formyltetrahydrofolate:L-methionyl-tRNA N-formyltransferase, EC 2.1.2.9
   10-Formyltetrahydrofolate + L-Methionyl-tRNA -> H+ + Tetrahydrofolate + N-Formylmethionyl-tRNA  (cytosol)

5. dihydrofolate reductase, EC 1.5.1.3
   2 NADP + Tetrahydrofolate -> 2 NADPH + 2 H+ + Folate  (cytosol)

6. 5,6,7,8-Tetrahydrofolate:NAD+ oxidoreductase, EC 1.5.1.3
   2 NAD + Tetrahydrofolate <-> 2 NADH + 2 H+ + Folate  (cytosol)

7. 5,6,7,8-Tetrahydrofolate:NADP+ oxidoreductase, EC 1.5.1.3
   NADPH + H+ + Dihydrofolate -> NADP + Tetrahydrofolate  (cytosol)

8. 5,10-methylenetetrahydrofolate:NADP+ oxidoreductase, EC 1.5.1.5
   NADP + 5-10-Methylenetetrahydrofolate <-> NADPH + 5-10-Methenyltetrahydrofolate  (cytosol)

9. S-Aminomethyldihydrolipoylprotein:(6S)-tetrahydrofolate, EC 2.1.2.10
   H2O + 5-10-Methenyltetrahydrofolate <-> H+ + 5-Formyltetrahydrofolate  (cytosol)

10. 5-Formyltetrahydrofolate cyclo-ligase (ADP-forming), EC 6.3.3.2
   ATP + 5-Formyltetrahydrofolate -> ADP + Phosphate + 5-10-Methenyltetrahydrofolate  (cytosol)

11. rxn03005, EC 2.1.2.2
   H2O + 5-10-Methenyltetrahydrofolate + GAR -> 2 H+ + Tetrahydrofolate + N-Formyl-GAR  (cytosol)

12. 5-methyltetrahydrofolate:NADP+ oxidoreductase, EC 1.5.1.20, 1.7.99.5
   NADPH + H+ + 5-10-Methylenetetrahydrofolate -> NADP + 5-Methyltetrahydrofolate  (cytosol)

13. Dihydrofolate:NAD+ oxidoreductase, EC 1.5.1.3
   NAD + Dihydrofolate -> NADH + H+ + Folate  (cytosol)

14. Dihydrofolate:NADP+ oxidoreductase, EC 1.5.1.3
   NADP + Dihydrofolate -> NADPH + H+ + Folate  (cytosol)

15. 5-methyltetrahydrofolate:NAD+ oxidoreductase, EC 1.5.1.20
   NADH + H+ + 5-10-Methylenetetrahydrofolate -> NAD + 5-Methyltetrahydrofolate  (cytosol)

Subsystem: One carbon pool by folate